Organism: Idiomarina loihiensis L2TR, genome GCF_000008465.1 (Gammaproteobacteria); 5 of 7 orthologous groups of one pathway present.

- NrdD, Anaerobic ribonucleoside-triphosphate reductase (COG1328; EC 1.1.98.6): IL_RS00950 (WP_011233451.1, 612 aa)
- Dcd, dCTP deaminase (COG0717; EC 3.5.4.13): IL_RS03610 (WP_011233961.1, 195 aa)
- Dut, dUTP pyrophosphatase (dUTPase) (COG0756; EC 3.6.1.23): IL_RS01200 (WP_011233501.1, 151 aa)
- ThyA, Thymidylate synthase (COG0207; EC 2.1.1.45): IL_RS02575 (WP_011233767.1, 283 aa)
- Tmk, Thymidylate kinase (COG0125; EC 2.7.4.9): IL_RS06860 (WP_011234582.1, 205 aa)
Not found in this genome: Dut2 (COG4508), ThyX (COG1351)

Pathway or system: Thymidylate biosynthesis.
